Target: Prr29
Organism: Rattus norvegicus (translated from human by orthology)
Evidence: text mining, prediction, high-throughput screens or automatic expansion of pathway diagrams; not curated as such by hand
Identifier: A0A0G2K7K1

Text-mined or predicted regulation:
- Transcription factors without a cited paper, each regulates transcription of Prr29: A0A8I5ZMQ8, Egr1, Ets1, Fos, Foxa1, Tfap2c [PAZAR, DoRothEA confidence D]; Gata2 [ENCODE-proximal]